MapMan bin: Protein translocation > nucleus > nucleocytoplasmic transport > nuclear pore complex (NPC) > outer ring > scaffold nucleoporin (NUP43)
Species: Sorghum bicolor
Database: MapMan bin assignment (PLAZA 5.0)
Identifier: 23.5.1.1.1.6
Parent bin: Protein translocation > nucleus > nucleocytoplasmic transport > nuclear pore complex (NPC) > outer ring

Genes assigned to this bin (1):
- LOC8073287 (nuclear pore complex protein NUP43)
